# Lipoic acid metabolism - Limnobacter profundi
KEGG pathway limn00785
Organism: Limnobacter profundi (Prokaryotes > Bacteria > Betaproteobacteria > Limnobacter)
The steps and any description are KEGG's general ones. This genome's genes are matched to them by orthology.
Class: Metabolism > Metabolism of cofactors and vitamins

Pyruvate oxidation, pyruvate => acetyl-CoA (module M00307, complete in this genome):
(1) Pyruvate + Thiamin diphosphate => 2-(alpha-Hydroxyethyl)thiamine diphosphate. Pyruvate + Thiamin diphosphate <=> 2-(alpha-Hydroxyethyl)thiamine diphosphate + CO2 (R00014, EC 1.2.4.1). Catalysed by pyruvate dehydrogenase E1 component: aceE (HKT17_06370).
(2) 2-(alpha-Hydroxyethyl)thiamine diphosphate + Enzyme N6-(lipoyl)lysine <=> [Dihydrolipoyllysine-residue acetyltransferase] S-acetyldihydrolipoyllysine + Thiamin diphosphate (R03270, EC 1.2.4.1). Catalysed by pyruvate dehydrogenase E1 component: aceE.
(3) [Dihydrolipoyllysine-residue acetyltransferase] S-acetyldihydrolipoyllysine => Acetyl-CoA + Enzyme N6-(dihydrolipoyl)lysine. Acetyl-CoA + Enzyme N6-(dihydrolipoyl)lysine <=> CoA + [Dihydrolipoyllysine-residue acetyltransferase] S-acetyldihydrolipoyllysine (R02569, EC 2.3.1.12). Catalysed by pyruvate dehydrogenase E2 component (dihydrolipoyllysine-residue acetyltransferase): aceF (HKT17_06375).
  Alternative to steps 1-3: Pyruvate => Acetyl-CoA. Pyruvate + CoA + NAD+ <=> Acetyl-CoA + CO2 + NADH + H+ (R00209, EC 1.2.1.104). Catalysed by pyruvate dehydrogenase E1 component: aceE; dihydrolipoyl dehydrogenase: lpdA (HKT17_06380), lpdA (HKT17_09110); pyruvate dehydrogenase E2 component (dihydrolipoyllysine-residue acetyltransferase): aceF.
(4) Enzyme N6-(dihydrolipoyl)lysine <=> Enzyme N6-(lipoyl)lysine. Enzyme N6-(dihydrolipoyl)lysine + NAD+ <=> Enzyme N6-(lipoyl)lysine + NADH + H+ (R07618, EC 1.8.1.4). Catalysed by dihydrolipoyl dehydrogenase: lpdA.

Lipoic acid biosynthesis, plants and bacteria, octanoyl-ACP => dihydrolipoyl-E2/H (module M00881, complete in this genome):
(1) Octanoyl-[acp] => [Lipoyl-carrier protein E2]-N6-octanoyl-L-lysine. Octanoyl-[acp] + Lipoyl-carrier protein E2 <=> [Lipoyl-carrier protein E2]-N6-octanoyl-L-lysine + Acyl-carrier protein (R12427, EC 2.3.1.181). Catalysed by lipoyl(octanoyl) transferase: lipB (HKT17_01155).
(2) [Lipoyl-carrier protein E2]-N6-octanoyl-L-lysine => Enzyme N6-(dihydrolipoyl)lysine. [Lipoyl-carrier protein E2]-N6-octanoyl-L-lysine + [Fe-S] cluster scaffold protein carrying a [4Fe-4S]2+ cluster + 2 S-Adenosyl-L-methionine + 2 Reduced [2Fe-2S] ferredoxin + 8 H+ <=> Enzyme N6-(dihydrolipoyl)lysine + [Fe-S] cluster scaffold protein + 2 Hydrogen sulfide + 4 Fe2+ + 2 L-Methionine + 2 5'-Deoxyadenosine + 2 Oxidized [2Fe-2S] ferredoxin (R12423, EC 2.8.1.8). Catalysed by lipoyl synthase: lipA (HKT17_01160).
(3) From the substrate of step 1: Octanoyl-[acp] => [Glycine cleavage system H]-N6-octanoyl-L-lysine. Octanoyl-[acp] + Glycine cleavage system H <=> [Glycine cleavage system H]-N6-octanoyl-L-lysine + Acyl-carrier protein (R12428, EC 2.3.1.181). Catalysed by lipoyl(octanoyl) transferase: lipB.
(4) [Glycine cleavage system H]-N6-octanoyl-L-lysine => Dihydrolipoylprotein. [Glycine cleavage system H]-N6-octanoyl-L-lysine + [Fe-S] cluster scaffold protein carrying a [4Fe-4S]2+ cluster + 2 S-Adenosyl-L-methionine + 2 Reduced [2Fe-2S] ferredoxin + 8 H+ <=> Dihydrolipoylprotein + [Fe-S] cluster scaffold protein + 2 Hydrogen sulfide + 4 Fe2+ + 2 L-Methionine + 2 5'-Deoxyadenosine + 2 Oxidized [2Fe-2S] ferredoxin (R12424, EC 2.8.1.8). Catalysed by lipoyl synthase: lipA.

Further reactions:
  Dihydrolipoylprotein <=> Lipoylprotein. Dihydrolipoylprotein + NAD+ <=> Lipoylprotein + NADH + H+ (R03815, EC 1.8.1.4). Catalysed by dihydrolipoyl dehydrogenase: lpdA.
  2-Oxoglutarate + Thiamin diphosphate => 3-Carboxy-1-hydroxypropyl-ThPP. 2-Oxoglutarate + Thiamin diphosphate <=> 3-Carboxy-1-hydroxypropyl-ThPP + CO2 (R00621, EC 1.2.4.2). Catalysed by 2-oxoglutarate dehydrogenase E1 component: HKT17_09120.
  3-Carboxy-1-hydroxypropyl-ThPP + Enzyme N6-(lipoyl)lysine <=> [Dihydrolipoyllysine-residue succinyltransferase] S-succinyldihydrolipoyllysine + Thiamin diphosphate (R03316, EC 1.2.4.2). Catalysed by 2-oxoglutarate dehydrogenase E1 component: HKT17_09120.
  [Dihydrolipoyllysine-residue succinyltransferase] S-glutaryldihydrolipoyllysine => Enzyme N6-(dihydrolipoyl)lysine + Glutaryl-CoA. Glutaryl-CoA + Enzyme N6-(dihydrolipoyl)lysine <=> CoA + [Dihydrolipoyllysine-residue succinyltransferase] S-glutaryldihydrolipoyllysine (R02571, EC 2.3.1.61). Catalysed by 2-oxoglutarate dehydrogenase E2 component (dihydrolipoamide succinyltransferase): odhB (HKT17_09115).
  [Dihydrolipoyllysine-residue succinyltransferase] S-succinyldihydrolipoyllysine => Succinyl-CoA + Enzyme N6-(dihydrolipoyl)lysine. Succinyl-CoA + Enzyme N6-(dihydrolipoyl)lysine <=> CoA + [Dihydrolipoyllysine-residue succinyltransferase] S-succinyldihydrolipoyllysine (R02570, EC 2.3.1.61). Catalysed by 2-oxoglutarate dehydrogenase E2 component (dihydrolipoamide succinyltransferase): odhB.

Modules complete in this genome:
  Pyruvate oxidation, pyruvate => acetyl-CoA (M00307)
  Lipoic acid biosynthesis, plants and bacteria, octanoyl-ACP => dihydrolipoyl-E2/H (M00881)
